# Cell cycle - Caulobacter - Pseudohalocynthiibacter aestuariivivens
KEGG pathway paed04112
Organism: Pseudohalocynthiibacter aestuariivivens (Prokaryotes > Bacteria > Alphaproteobacteria > Pseudohalocynthiibacter)
Genes are placed on KEGG's reference pathway by orthology. The organism may not use every step.
Class: Cellular Processes > Cell growth and death

Interactions and regulation (reference wiring, genes placed by orthology):
  dnaA induces expression of G5B38_02790 [dnaB].
  G5B38_01705 [cckA] activates G5B38_01055 [chpT] by phosphorylation.
  lon inhibits G5B38_12955 [ccrM].

Genes:
  lon (G5B38_02655): endopeptidase La [K01338; EC 3.4.21.53]
  G5B38_05840: ATP-dependent Clp protease proteolytic subunit [K01358; EC 3.4.21.92]
  dnaA (G5B38_09650): chromosomal replication initiator protein DnaA [K02313]
  G5B38_02790: replicative DNA helicase [K02314; EC 5.6.2.3]
  G5B38_06915: diguanylate cyclase [K02488; EC 2.7.7.65]
  G5B38_17805: UDP-N-acetylglucosamine--N-acetylmuramyl-(pentapeptide) pyrophosphoryl-undecaprenol N-acetylglucosamine transferase [K02563; EC 2.4.1.227]
  G5B38_08730: hypothetical protein [K02651]
  G5B38_08735: DUF1345 domain-containing protein [K02651]
  ftsZ (G5B38_17845): cell division protein FtsZ [K03531]
  clpX (G5B38_05835): ATP-dependent Clp protease ATP-binding subunit ClpX [K03544]
  ftsW (G5B38_17800): putative lipid II flippase FtsW [K03588; EC 2.4.99.28]
  G5B38_17835: cell division protein FtsQ [K03589]
  ftsA (G5B38_17840): cell division protein FtsA [K03590]
  rseP (G5B38_01795): RIP metalloprotease RseP [K11749; EC 3.4.24.-]
  G5B38_12955: site-specific DNA-methyltransferase [K13581; EC 2.1.1.72]
  G5B38_01705: response regulator [K13587; EC 2.7.13.3]
  G5B38_01055: histidine phosphotransferase [K13588]
